Streptococcus pneumoniae TIGR4: enzymatic reactions outside pathways, EC 5.4

Source: SPNE170187Cyc

Reactions:
- a 16S rRNA uridine516 <=> a 16S rRNA pseudouridine516 (EC 5.4.99.19; RXN-11833)
   enzyme: ribosomal small subunit pseudouridine synthase A, encoded by SP_0680, SP_0280; located in cytoplasm
- a tRNA uridine32 <=> a pseudouridine32 in tRNA (EC 5.4.99.28; RXN-11842)
   enzyme: ribosomal large subunit pseudouridine synthase D, encoded by SP_0929, SP_2011, SP_1099; located in cytoplasm
- a 23S rRNA uridine2457 <=> a 23S rRNA pseudouridine2457 (EC 5.4.99.20; RXN-11834)
   enzyme: ribosomal large subunit pseudouridine synthase D, encoded by SP_0929, SP_2011, SP_1099; located in cytoplasm
- a 23S rRNA uridine2605 <=> a pseudouridine2605 in 23S rRNA (EC 5.4.99.22; RXN-11836)
   enzyme: ribosomal large subunit pseudouridine synthase D, encoded by SP_0929, SP_2011, SP_1099; located in cytoplasm
   enzyme: ribosomal large subunit pseudouridine synthase B, encoded by SP_1874; located in cytoplasm
- a 23S rRNA uridine955/2504/2580 <=> a 23S rRNA pseudouridine955/2504/2580 (EC 5.4.99.24; RXN-11838)
   enzyme: ribosomal large subunit pseudouridine synthase D, encoded by SP_0929, SP_2011, SP_1099; located in cytoplasm
- a uridine2604 in 23S rRNA <=> a 23S rRNA pseudouridine2604 (EC 5.4.99.21; RXN-11835)
   enzyme: ribosomal large subunit pseudouridine synthase D, encoded by SP_0929, SP_2011, SP_1099; located in cytoplasm
- a 23S rRNA uridine1911/1915/1917 <=> a 23S rRNA pseudouridine1911/1915/1917 (EC 5.4.99.23; RXN-11837)
   enzyme: ribosomal large subunit pseudouridine synthase D, encoded by SP_0929, SP_2011, SP_1099; located in cytoplasm
- a tRNA uridine38-40 <=> a pseudouridine38-40 in tRNA (EC 5.4.99.12; TRNA-PSEUDOURIDINE-SYNTHASE-I-RXN)
   enzyme: tRNA pseudouridine synthase A, encoded by truA (SP_1599); located in cytoplasm
   enzyme: tRNA pseudouridine synthase B, encoded by truB (SP_1212); located in cytoplasm
- 1,3-bisphospho-D-glycerate <=> H+ + 2,3-diphosphoglycerate (EC 5.4.2.4; BISPHOSPHOGLYCERATE-MUTASE-RXN)
   enzyme: phosphoglyceromutase, encoded by gpmA (SP_1655); located in cytoplasm
- α-D-ribose-1-phosphate <=> D-ribose 5-phosphate (EC 5.4.2.7; PPENTOMUT-RXN)
   enzyme: phosphopentomutase, encoded by SP_0829; located in cytoplasm
